Gut microbiome atlas model msp_0085: Alanine, aspartate and glutamate metabolism
Organism: unclassified Eisenbergiella (metagenomic species pangenome msp_0085)
17 reactions.
The model file names no subsystems; reactions are grouped by the subsystem or pathway that their identifiers have in BiGG, VMH, KEGG or MetaCyc, so a group may be only a fragment of its pathway.

1. L-Glutamate:NADP+ oxidoreductase (deaminating) (rxn00184), EC 1.4.1.3, 1.4.1.4
   NADPH + NH3 + 2-Oxoglutarate + H+ -> H2O + NADP + L-Glutamate  (cytosol)

2. L-Glutamate:ammonia ligase (ADP-forming) (rxn00187), EC 6.3.1.2
   ATP + NH3 + L-Glutamate -> ADP + Phosphate + L-Glutamine + H+  (cytosol)

3. L-Glutamate:NADP+ oxidoreductase (transaminating) (rxn00085), EC 1.4.1.13
   NADPH + 2-Oxoglutarate + L-Glutamine + H+ -> NADP + 2 L-Glutamate  (cytosol)

4. L-Glutamate 1-carboxy-lyase (rxn00194), EC 4.1.1.15, 4.1.1.19
   L-Glutamate + H+ -> CO2 + GABA  (cytosol)

5. 4-Aminobutanoate:2-oxoglutarate aminotransferase (rxn01204), EC 2.6.1.19
   2-Oxoglutarate + GABA <-> L-Glutamate + 4-Oxobutanoate  (cytosol)

6. L-Aspartate:2-oxoglutarate aminotransferase (rxn00260), EC 2.6.1.1
   2-Oxoglutarate + L-Aspartate <-> L-Glutamate + Oxaloacetate  (cytosol)

7. L-Glutamine amidohydrolase (rxn00189), EC 3.5.1.2, 3.5.1.38, 6.3.5.5
   H2O + L-Glutamine -> NH3 + L-Glutamate  (cytosol)

8. L-aspartate:L-glutamine amido-ligase (AMP-forming) (rxn00416), EC 6.3.5.4
   H2O + ATP + L-Aspartate + L-Glutamine -> PPi + AMP + L-Glutamate + L-Asparagine  (cytosol)

9. L-Asparagine amidohydrolase (rxn00342), EC 3.5.1.1, 3.5.1.38
   H2O + L-Asparagine -> NH3 + L-Aspartate  (cytosol)

10. L-Aspartic acid:oxygen oxidoreductase (deaminating) (rxn00262), EC 1.4.3.2, 1.4.3.16
   H2O + O2 + L-Aspartate -> NH3 + H2O2 + Oxaloacetate  (cytosol)

11. L-Aspartate:ammonia ligase (AMP-forming) (rxn00340), EC 6.3.1.1
   ATP + NH3 + L-Aspartate -> PPi + AMP + L-Asparagine  (cytosol)

12. L-Aspartate ammonia-lyase (rxn00347), EC 3.5.1.38, 4.3.1.1
   L-Aspartate -> NH3 + Fumarate  (cytosol)

13. L-Aspartate racemase (rxn00348), EC 5.1.1.13
   L-Aspartate <-> D-Aspartate  (cytosol)

14. L-Citrulline:L-aspartate ligase (AMP-forming) (rxn01434), EC 6.3.4.5
   ATP + L-Aspartate + Citrulline <-> PPi + AMP + L-Argininosuccinate  (cytosol)

15. N-(L-Argininosuccinate) arginie-lyase (rxn00802), EC 4.3.2.1
   L-Argininosuccinate -> L-Arginine + Fumarate  (cytosol)

16. L-Glutamine:D-fructose-6-phosphate aminotransferase (hexose (rxn00555), EC 2.6.1.16
   L-Glutamine + D-fructose-6-phosphate -> L-Glutamate + D-Glucosamine phosphate  (cytosol)

17. L-Alanine:NAD+ oxidoreductase (deaminating) (rxn00278), EC 1.4.1.1
   NADH + NH3 + Pyruvate + H+ -> H2O + NAD + L-Alanine  (cytosol)